A KEGG organism pathway
Organism: Actinomadura madurae (Prokaryotes > Bacteria > Actinomycetota > Actinomadura)
The steps and any description are KEGG's general ones. This genome's genes are matched to them by orthology.

[Reactions]
* Succinate + Quinone => Fumarate + Hydroquinone. Quinone + Succinate <=> Hydroquinone + Fumarate (R02164, EC 1.3.5.1). Catalysed by succinate dehydrogenase flavoprotein subunit: LUW76_16075, LUW76_22370; succinate dehydrogenase iron-sulfur subunit: LUW76_16015, LUW76_16070, LUW76_22375; succinate dehydrogenase cytochrome b subunit: LUW76_16005, sdhC (LUW76_22365).
* Ubiquinone + NADH + H+ => Ubiquinol + NAD+. Ubiquinone + NADH + H+ + 4 H+ <=> Ubiquinol + NAD+ + 4 H+ (R11945, EC 7.1.1.2). Catalysed by NADH-quinone oxidoreductase subunit A: LUW76_38970, LUW76_30570, LUW76_30785; NADH-quinone oxidoreductase subunit B: LUW76_30575; NADH-quinone oxidoreductase subunit C: LUW76_30795; NADH-quinone oxidoreductase subunit D: LUW76_30025, LUW76_30585; NADH-quinone oxidoreductase subunit E: nuoE (LUW76_30590); NADH-quinone oxidoreductase subunit F: nuoF (LUW76_30595); NADH-quinone oxidoreductase subunit G: LUW76_30600; NADH-quinone oxidoreductase subunit H: LUW76_38980, nuoH (LUW76_30605), LUW76_30800; NADH-quinone oxidoreductase subunit I: nuoI (LUW76_30610), LUW76_30810; NADH-quinone oxidoreductase subunit J: LUW76_38985, LUW76_30615; NADH-quinone oxidoreductase subunit K: nuoK (LUW76_30620), nuoK (LUW76_30820); NADH-quinone oxidoreductase subunit L: nuoL (LUW76_30625), LUW76_30825; NADH-quinone oxidoreductase subunit M: LUW76_39000, LUW76_30630, LUW76_30830; NADH-quinone oxidoreductase subunit N: LUW76_39005, nuoN (LUW76_30635), LUW76_30835; NAD(P)H-quinone oxidoreductase subunit 4L: nuoK (LUW76_38990).

[Other genes on the map]
* LUW76_01050: FAD-dependent oxidoreductase [K03885; EC 1.6.5.9]
* LUW76_09985: FAD-dependent oxidoreductase [K03885; EC 1.6.5.9]
* LUW76_11220: NAD(P)/FAD-dependent oxidoreductase [K03885; EC 1.6.5.9]
* LUW76_16660: NAD(P)/FAD-dependent oxidoreductase [K03885; EC 1.6.5.9]
* LUW76_24295: FAD-dependent oxidoreductase [K03885; EC 1.6.5.9]
* LUW76_33475: FAD-dependent oxidoreductase [K03885; EC 1.6.5.9]
* LUW76_41700: Rieske 2Fe-2S domain-containing protein [K03890; EC 7.1.1.8]
* LUW76_41705: ubiquinol-cytochrome c reductase cytochrome b subunit [K03891; EC 7.1.1.8]
* LUW76_43435: ubiquinol-cytochrome c reductase cytochrome b subunit [K03891; EC 7.1.1.8]
* LUW76_07040: ubiquinol-cytochrome c reductase cytochrome b subunit [K03891; EC 7.1.1.8]
* LUW76_28420: ubiquinol-cytochrome c reductase cytochrome b subunit [K03891; EC 7.1.1.8]
* LUW76_41695: c-type cytochrome [K03889; EC 7.1.1.8]
* LUW76_04220: heme o synthase [K02257; EC 2.5.1.141]
* LUW76_41600: cytochrome c oxidase subunit 4 [K27109; EC 7.1.1.9]
* LUW76_41690: heme-copper oxidase subunit III [K02276; EC 7.1.1.9]
* ctaD (LUW76_41595): cytochrome c oxidase subunit I [K02274; EC 7.1.1.9]
* ctaD (LUW76_43430): cytochrome c oxidase subunit I [K02274; EC 7.1.1.9]
* ctaD (LUW76_13010): cytochrome c oxidase subunit I [K02274; EC 7.1.1.9]
* coxB (LUW76_41590): cytochrome c oxidase subunit II [K02275; EC 7.1.1.9]
* LUW76_03005: cytochrome ubiquinol oxidase subunit I [K00425; EC 7.1.1.7]
* LUW76_26775: cytochrome ubiquinol oxidase subunit I [K00425; EC 7.1.1.7]
* cydB (LUW76_26780): cytochrome d ubiquinol oxidase subunit II [K00426; EC 7.1.1.7]
* atpA (LUW76_34895): F0F1 ATP synthase subunit alpha [K02111; EC 7.1.2.2, 7.2.2.1]
* atpD (LUW76_34905): F0F1 ATP synthase subunit beta [K02112; EC 7.1.2.2, 7.2.2.1]
* LUW76_34900: F0F1 ATP synthase subunit gamma [K02115]
* LUW76_34890: F0F1 ATP synthase subunit delta [K02113]
* LUW76_34910: F0F1 ATP synthase subunit epsilon [K02114]
* atpB (LUW76_34875): F0F1 ATP synthase subunit A [K02108]
* LUW76_34885: F0F1 ATP synthase subunit B [K02109]
* atpE (LUW76_34880): ATP synthase F0 subunit C [K02110]
* LUW76_06900: inorganic diphosphatase [K01507; EC 3.6.1.1]
* LUW76_29955: inorganic diphosphatase [K01507; EC 3.6.1.1]
* LUW76_23665: RNA degradosome polyphosphate kinase [K00937; EC 2.7.4.1]
* ppk2 (LUW76_09575): polyphosphate kinase 2 [K22468; EC 2.7.4.34]

The pathway described above: Oxidative phosphorylation - Actinomadura madurae
KEGG pathway amaz00190
Class: Metabolism > Energy metabolism

[Modules complete in this genome]
* NADH:quinone oxidoreductase, prokaryotes (M00144)
* Cytochrome bc1 complex respiratory unit (M00151)
* Cytochrome c oxidase, prokaryotes (M00155)
* F-type ATPase, prokaryotes and chloroplasts (M00157)
